# Flagellar assembly - Streptomyces nodosus
KEGG pathway snq02040
Organism: Streptomyces nodosus (Prokaryotes > Bacteria > Actinomycetota > Streptomyces)
Derived from the reference map by orthology, which does not show that the pathway is active here.
Only part of this genome's gene assignments is listed here.
Class: Cellular Processes > Cell motility

Genes
- whiG (CP978_24195): RNA polymerase sigma factor FliA [K02405]
